# Pyrimidine metabolism - Leucobacter tenebrionis
KEGG pathway ltn00240
Organism: Leucobacter tenebrionis (Prokaryotes > Bacteria > Actinomycetota > Leucobacter)
Derived from the reference map by orthology, which does not show that the pathway is active here.
Class: Metabolism > Nucleotide metabolism

Pyrimidine deoxyribonucleotide biosynthesis, UDP => dTTP (module M00938, complete in this genome):
1) UDP => dUDP. dUDP + Thioredoxin disulfide + H2O <=> Thioredoxin + UDP (R02018, EC 1.17.4.1). Catalysed by ribonucleoside-diphosphate reductase alpha chain: nrdE (KVY00_08480); ribonucleoside-diphosphate reductase beta chain: nrdF (KVY00_08475).
2) dUDP <=> dUTP. ATP + dUDP <=> ADP + dUTP (R02331, EC 2.7.4.6). Catalysed by nucleoside-diphosphate kinase: ndk (KVY00_00835).
3) dUTP => dUMP. dUTP + H2O <=> dUMP + Diphosphate (R02100, EC 3.6.1.23). Catalysed by dUTP diphosphatase: dut (KVY00_01115).
4) dUMP => dTMP. dUMP + 5,10-Methylenetetrahydrofolate <=> Dihydrofolate + dTMP (R02101, EC 2.1.1.45). Catalysed by thymidylate synthase: KVY00_03875.
5) dTMP => dTDP. ATP + dTMP <=> ADP + dTDP (R02094, EC 2.7.4.9). Catalysed by dTMP kinase: tmk (KVY00_06275).
6) dTDP <=> dTTP. ATP + dTDP <=> ADP + dTTP (R02093, EC 2.7.4.6). Catalysed by nucleoside-diphosphate kinase: ndk.

Pyrimidine ribonucleotide biosynthesis, UMP => UDP/UTP,CDP/CTP (module M00052, complete in this genome):
1) UMP <=> UDP. ATP + UMP <=> ADP + UDP (R00158, EC 2.7.4.22). Catalysed by uridylate kinase: pyrH (KVY00_02955).
2) UDP <=> UTP. ATP + UDP <=> ADP + UTP (R00156, EC 2.7.4.6). Catalysed by nucleoside-diphosphate kinase: ndk.
3) UTP => CTP. ATP + UTP + Ammonia <=> ADP + Orthophosphate + CTP (R00571, EC 6.3.4.2). Catalysed by CTP synthase: KVY00_11650. Alternatively: ATP + UTP + L-Glutamine + H2O <=> ADP + Orthophosphate + CTP + L-Glutamate (R00573, EC 6.3.4.2). Catalysed by CTP synthase: KVY00_11650.
4) CTP <=> CDP. ATP + CDP <=> ADP + CTP (R00570, EC 2.7.4.6). Catalysed by nucleoside-diphosphate kinase: ndk.

Deoxyribonucleotide biosynthesis, ADP/GDP/CDP/UDP => dATP/dGTP/dCTP/dUTP (module M00053, complete in this genome):
1) ADP => dADP. dADP + Thioredoxin disulfide + H2O <=> Thioredoxin + ADP (R02017, EC 1.17.4.1). Catalysed by ribonucleoside-diphosphate reductase alpha chain: nrdE; ribonucleoside-diphosphate reductase beta chain: nrdF.
2) dADP => dATP. ATP + dADP <=> ADP + dATP (R01137, EC 2.7.4.6). Catalysed by nucleoside-diphosphate kinase: ndk.
3) New starting compound: GDP => dGDP. dGDP + Thioredoxin disulfide + H2O <=> GDP + Thioredoxin (R02019, EC 1.17.4.1). Catalysed by ribonucleoside-diphosphate reductase alpha chain: nrdE; ribonucleoside-diphosphate reductase beta chain: nrdF.
4) dGDP => dGTP. ATP + dGDP <=> ADP + dGTP (R01857, EC 2.7.4.6). Catalysed by nucleoside-diphosphate kinase: ndk.
5) New starting compound: CDP => dCDP. dCDP + Thioredoxin disulfide + H2O <=> Thioredoxin + CDP (R02024, EC 1.17.4.1). Catalysed by ribonucleoside-diphosphate reductase alpha chain: nrdE; ribonucleoside-diphosphate reductase beta chain: nrdF.
6) dCDP <=> dCTP. ATP + dCDP <=> ADP + dCTP (R02326, EC 2.7.4.6). Catalysed by nucleoside-diphosphate kinase: ndk.
7) New starting compound: UDP => dUDP. Reaction R02018 (nrdE, nrdF), as in step 1 of module M00938.
8) dUDP <=> dUTP. Reaction R02331 (ndk), as in step 2 of module M00938.

De novo pyrimidine biosynthesis, glutamine (+ PRPP) => UMP (module M00051, partly present):
1) L-Glutamine => Carbamoyl phosphate. 2 ATP + L-Glutamine + HCO3- + H2O <=> 2 ADP + Orthophosphate + L-Glutamate + Carbamoyl phosphate (R00575, EC 6.3.5.5). Catalysed by carbamoyl-phosphate synthase large subunit: carB (KVY00_01505); carbamoyl-phosphate synthase small subunit: carA (KVY00_01510).
2) Carbamoyl phosphate => N-Carbamoyl-L-aspartate. Carbamoyl phosphate + L-Aspartate <=> Orthophosphate + N-Carbamoyl-L-aspartate (R01397, EC 2.1.3.2). Catalysed by aspartate carbamoyltransferase catalytic subunit: KVY00_01525.
3) N-Carbamoyl-L-aspartate <=> (S)-Dihydroorotate. (S)-Dihydroorotate + H2O <=> N-Carbamoyl-L-aspartate (R01993, EC 3.5.2.3). Catalysed by dihydroorotase: KVY00_01520.
4) (S)-Dihydroorotate <=> Orotate. (S)-Dihydroorotate + Quinone <=> Orotate + Hydroquinone (R01868, EC 1.3.5.2). Catalysed by dihydroorotate dehydrogenase: KVY00_00480.
5) Orotate + 5-Phospho-alpha-D-ribose 1-diphosphate <=> Orotidine 5'-phosphate. Orotidine 5'-phosphate + Diphosphate <=> Orotate + 5-Phospho-alpha-D-ribose 1-diphosphate (R01870, EC 2.4.2.10). Catalysed by orotate phosphoribosyltransferase: pyrE (KVY00_07305).
6) Orotidine 5'-phosphate => UMP. Orotidine 5'-phosphate <=> UMP + CO2 (R00965, EC 4.1.1.23). Catalysed by orotidine-5'-phosphate decarboxylase: pyrF (KVY00_01500).

Further reactions:
3-Ureidopropionate => beta-Alanine. 3-Ureidopropionate + H2O <=> beta-Alanine + CO2 + Ammonia (R00905, EC 3.5.1.6). Catalysed by beta-ureidopropionase / N-carbamoyl-L-amino-acid hydrolase: KVY00_08340.
(R)-3-Ureidoisobutyrate => (R)-3-Amino-2-methylpropanoate. (R)-3-Ureidoisobutyrate + H2O <=> (R)-3-Amino-2-methylpropanoate + CO2 + Ammonia (R04666, EC 3.5.1.6). Catalysed by beta-ureidopropionase / N-carbamoyl-L-amino-acid hydrolase: KVY00_08340.
Uracil => UMP. UMP + Diphosphate <=> Uracil + 5-Phospho-alpha-D-ribose 1-diphosphate (R00966, EC 2.4.2.9). Catalysed by uracil phosphoribosyltransferase: upp (KVY00_08315); pyrimidine operon attenuation protein / uracil phosphoribosyltransferase: pyrR (KVY00_01530).
UMP => Uridine. UMP + H2O <=> Uridine + Orthophosphate (R00963, EC 3.1.3.5). Catalysed by 5'-nucleotidase: KVY00_07195; 5'-nucleotidase / UDP-sugar diphosphatase: KVY00_14070.
Uridine <=> Uracil. Uridine + Orthophosphate <=> Uracil + alpha-D-Ribose 1-phosphate (R01876, EC 2.4.2.3). Catalysed by uridine phosphorylase: KVY00_11435.
dUMP => dUDP. ATP + dUMP <=> ADP + dUDP (R02098, EC 2.7.4.9). Catalysed by dTMP kinase: tmk.
dUMP => Deoxyuridine. dUMP + H2O <=> Deoxyuridine + Orthophosphate (R02102, EC 3.1.3.5). Catalysed by 5'-nucleotidase: KVY00_07195; 5'-nucleotidase / UDP-sugar diphosphatase: KVY00_14070.
Deoxyuridine <=> Uracil. Deoxyuridine + Orthophosphate <=> Uracil + 2-Deoxy-D-ribose 1-phosphate (R02484, EC 2.4.2.3, 2.4.2.4). Catalysed by uridine phosphorylase: KVY00_11435; thymidine phosphorylase: KVY00_07705.
dTMP => Thymidine. dTMP + H2O <=> Thymidine + Orthophosphate (R01569, EC 3.1.3.5). Catalysed by 5'-nucleotidase: KVY00_07195; 5'-nucleotidase / UDP-sugar diphosphatase: KVY00_14070.
Thymidine <=> Thymine + 2-Deoxy-D-ribose 1-phosphate. Thymidine + Orthophosphate <=> Thymine + 2-Deoxy-D-ribose 1-phosphate (R01570, EC 2.4.2.4). Catalysed by thymidine phosphorylase: KVY00_07705.
dTTP => dTMP. dTTP + H2O <=> dTMP + Diphosphate (R11323, EC 3.6.1.-). Catalysed by nucleoside triphosphate pyrophosphatase: KVY00_10830.
UTP => UMP. UTP + H2O <=> UMP + Diphosphate (R00662, EC 3.6.1.-). Catalysed by nucleoside triphosphate pyrophosphatase: KVY00_10830.
CTP => CMP. CTP + H2O <=> CMP + Diphosphate (R00515, EC 3.6.1.-). Catalysed by nucleoside triphosphate pyrophosphatase: KVY00_10830.
CMP => Cytidine. CMP + H2O <=> Cytidine + Orthophosphate (R00511, EC 3.1.3.5). Catalysed by 5'-nucleotidase: KVY00_07195; 5'-nucleotidase / UDP-sugar diphosphatase: KVY00_14070.
CMP <=> CDP. ATP + CMP <=> ADP + CDP (R00512, EC 2.7.4.25). Catalysed by CMP/dCMP kinase: cmk (KVY00_11760).
dCMP => Deoxycytidine. dCMP + H2O <=> Deoxycytidine + Orthophosphate (R01664, EC 3.1.3.5). Catalysed by 5'-nucleotidase: KVY00_07195; 5'-nucleotidase / UDP-sugar diphosphatase: KVY00_14070.
dCMP <=> dCDP. ATP + dCMP <=> ADP + dCDP (R01665, EC 2.7.4.25). Catalysed by CMP/dCMP kinase: cmk.
2'-Deoxy-5-hydroxymethylcytidine-5'-diphosphate => 2'-Deoxy-5-hydroxymethylcytidine-5'-triphosphate. 2'-Deoxy-5-hydroxymethylcytidine-5'-diphosphate + ATP <=> 2'-Deoxy-5-hydroxymethylcytidine-5'-triphosphate + ADP (R00139, EC 2.7.4.6). Catalysed by nucleoside-diphosphate kinase: ndk.
Deoxycytidine => Deoxyuridine. Deoxycytidine + H2O <=> Deoxyuridine + Ammonia (R02485, EC 3.5.4.5). Catalysed by cytidine deaminase: KVY00_14535.
dCTP => dUTP. dCTP + H2O <=> dUTP + Ammonia (R02325, EC 3.5.4.13). Catalysed by dCTP deaminase: dcd (KVY00_08710).
Cytidine => Uridine. Cytidine + H2O <=> Uridine + Ammonia (R01878, EC 3.5.4.5). Catalysed by cytidine deaminase: KVY00_14535.

Modules complete in this genome:
Pyrimidine ribonucleotide biosynthesis, UMP => UDP/UTP,CDP/CTP (M00052)
Deoxyribonucleotide biosynthesis, ADP/GDP/CDP/UDP => dATP/dGTP/dCTP/dUTP (M00053)
Pyrimidine deoxyribonucleotide biosynthesis, UDP => dTTP (M00938)
